Pathway: Sulfur metabolism - Ornithinimicrobium faecis
KEGG pathway ofa00920
Organism: Ornithinimicrobium faecis (Prokaryotes > Bacteria > Actinomycetota > Ornithinimicrobium)
Projected from a reference pathway through KEGG orthologs, so not all of it need apply to this organism.
Class: Metabolism > Energy metabolism

Cysteine biosynthesis, serine => cysteine (module M00021, complete in this genome)
(1) L-Serine => O-Acetyl-L-serine. L-Serine + Acetyl-CoA <=> O-Acetyl-L-serine + CoA (R00586, EC 2.3.1.30). Catalysed by serine O-acetyltransferase: cysE (NF556_01860).
(2) O-Acetyl-L-serine + Hydrogen sulfide => L-Cysteine. O-Acetyl-L-serine + Hydrogen sulfide <=> L-Cysteine + Acetate (R00897, EC 2.5.1.47). Catalysed by cysteine synthase: cysK (NF556_01855).

Further reactions
Sulfate <=> Adenylyl sulfate. ATP + Sulfate <=> Diphosphate + Adenylyl sulfate (R00529, EC 2.7.7.4). Catalysed by sulfate adenylyltransferase subunit 1: NF556_20195; sulfate adenylyltransferase subunit 2: cysD (NF556_20200); sulfate adenylyltransferase: cysC (NF556_20180).
3'-Phosphoadenylyl sulfate => Adenylyl sulfate. 3'-Phosphoadenylyl sulfate + H2O <=> Adenylyl sulfate + Orthophosphate (R00508, EC 3.1.3.7). Catalysed by 3'(2'), 5'-bisphosphate nucleotidase: NF556_20190.
O-Succinyl-L-homoserine + Hydrogen sulfide => Succinate + L-Homocysteine. O-Succinyl-L-homoserine + Hydrogen sulfide <=> L-Homocysteine + Succinate (R01288, EC 2.5.1.48). Catalysed by cystathionine gamma-synthase: metB (NF556_08025), NF556_12315, NF556_20255.
Thiosulfate => Sulfite. Thiosulfate + Cyanide ion <=> Sulfite + Thiocyanate (R01931, EC 2.8.1.1). Catalysed by thiosulfate/3-mercaptopyruvate sulfurtransferase: NF556_10500, NF556_12515.
L-Homoserine => O-Succinyl-L-homoserine. Succinyl-CoA + L-Homoserine <=> CoA + O-Succinyl-L-homoserine (R01777, EC 2.3.1.46). Catalysed by homoserine O-acetyltransferase/O-succinyltransferase: NF556_01170, NF556_02545.
Alkanesulfonate => Sulfite. Alkanesulfonate + Reduced FMN + Oxygen <=> Aldehyde + FMN + Sulfite + H2O (R07210, EC 1.14.14.5). Catalysed by FMN reductase: NF556_08085, NF556_12565.
Dimethyl sulfone => Methanesulfonic acid. Dimethyl sulfone + 2 Reduced FMN + 2 Oxygen <=> Methanesulfonic acid + Formaldehyde + 2 FMN + 2 H2O (R10203, EC 1.14.14.35). Catalysed by dimethylsulfone monooxygenase: sfnG (NF556_07230).
Methanesulfonic acid => Sulfite. Methanesulfonic acid + Reduced FMN + Oxygen <=> FMN + Sulfite + H2O + Formaldehyde (R10206, EC 1.14.14.34, 1.14.14.5). Catalysed by FMN reductase: NF556_08085, NF556_12565.

Other genes on the map
NF556_19745: ABC transporter ATP-binding protein [K10831; EC 7.6.2.7]
NF556_19740: ABC transporter substrate-binding protein [K15551]
NF556_19735: ABC transporter permease subunit [K15552]

Modules complete in this genome
Cysteine biosynthesis, serine => cysteine (M00021)
